Organism: Nocardia aurantiaca. Proteins placed by automatic annotation (unreviewed entries).

Member: glucose-1-phosphate adenylyltransferase (EC 2.7.7.27). Genes: glgC (GLP40_31690, A0A6I3LAW1)
  alpha-D-glucose 1-phosphate + ATP + H(+) = ADP-alpha-D-glucose + diphosphate [RHEA:12120]
Other members. Genes: glgB (GLP40_24350, A0A6I3L3K9)

Pathway: glycogen biosynthesis (glycan biosynthesis) in Nocardia aurantiaca.
